# Protein modification > phosphorylation > AGC protein kinase superfamily > protein kinase (MAST)

Organism: Arabidopsis thaliana
Source: MapMan bin assignment (PLAZA 5.0)

Genes assigned to this bin (4):
- AT1G48490 (Protein kinase superfamily protein)
- AT1G45160 (Protein kinase superfamily protein)
- AT3G17850 (Protein kinase superfamily protein)
- IRE (AGC (cAMP-dependent, cGMP-dependent and protein kinase C) kinase family protein)

Identifier: 18.4.6.1
Parent bin: Protein modification > phosphorylation > AGC protein kinase superfamily
